Organism: Brevundimonas subvibrioides ATCC 15264, genome GCF_000144605.1 (Alphaproteobacteria); 6 of 12 orthologous groups of one pathway present.

- RlmE, 23S rRNA U2552 (ribose-2'-O)-methylase RlmE/FtsJ (COG0293; EC 2.1.1.166): BRESU_RS08050 (WP_041761451.1, 240 aa)
- RlmH, 23S rRNA pseudoU1915 N3-methylase RlmH (COG1576; EC 2.1.1.177): BRESU_RS00710 (WP_013267560.1, 154 aa)
- RlmJ, 23S rRNA A2030 N6-methylase RlmJ (COG2961; EC 2.1.1.266): BRESU_RS13615 (WP_013270144.1, 272 aa)
- RlmK, 23S rRNA G2069 N7-methylase RlmK or C1962 C5-methylase RlmI (COG1092; EC 2.1.1.264): BRESU_RS12550 (WP_013269931.1, 300 aa)
- RlmN, 23S rRNA A2503 and tRNA A37 adenine C2-methylase RlmN (COG0820; EC 2.1.1.192): BRESU_RS00110 (WP_013267441.1, 385 aa)
- RluA, 23S rRNA- or tRNA-specific pseudouridine synthase RluA (COG0564; EC 5.4.99.28;EC 5.4.99.29): BRESU_RS06325 (WP_041761384.1, 334 aa), BRESU_RS07630 (WP_013268961.1, 248 aa), BRESU_RS07660 (WP_156796272.1, 325 aa)
Not found in this genome: RlmF (COG3129), RlmL (COG0116), RlmM (COG2933), RlhA (COG0826), MrnC (COG1939), YhaM (COG3481)

Pathway or system: 23S rRNA modification.
